Chorismate biosynthesis

Organism: Citrus clementina
Source: Plant Reactome R-CCL-1119430; GO: chorismate biosynthetic process (GO:0009423)

Inferred computationally, by protein orthology, from the curated rice pathway; names of forms and residue numbers follow that pathway's proteins.

Part of: Amino acid biosynthesis

Steps in order:

Reaction 1: 2-dehydro-3-deoxyphosphoheptonate aldolase
Reaction: D-erythrose-4-phosphate + H2O + PEP -> 3-deoxy-D-arabino-heptulosonate-7-phosphate + Pi
Compartment: plastid stroma
Enzyme or catalyst: 3-deoxy-7-phosphoheptulonate synthase, 3-deoxy-7-phosphoheptulonate synthase activity (EC 2.5.1.54)
Where:
  PEP = phosphonatoenolpyruvate
  3-deoxy-D-arabino-heptulosonate-7-phosphate = 7-phospho-2-dehydro-3-deoxy-D-arabino-heptonic acid
  3-deoxy-7-phosphoheptulonate synthase = any of LOC18042438, Homologues of phospho-2-dehydro-3-deoxyheptonate aldolase (LOC_OS08G37790.1)
  Homologues of phospho-2-dehydro-3-deoxyheptonate aldolase (LOC_OS08G37790.1) = any of LOC18036789, LOC18033721
Next: step 2

Reaction 2: 3-dehydroquinate synthase
Reaction: 3-deoxy-D-arabino-heptulosonate-7-phosphate -> 3DHQ + Pi
Compartment: plastid stroma
Enzyme or catalyst: LOC18037536, 3-dehydroquinate synthase activity (EC 4.2.3.4)
Where:
  3DHQ = 3-dehydroquinate
Next: step 3

Reaction 3: 3-dehydroquinate dehydratase
Reaction: 3DHQ -> 3-dehydro-shikimate + H2O
Compartment: plastid stroma
Enzyme or catalyst: LOC18032381, 3-dehydroquinate dehydratase activity (EC 4.2.1.10)
Where:
  3-dehydro-shikimate = 3-dehydroshikimic acid
Next: step 4

Reaction 4: Shikimate 5-dehydrogenase
Reaction: 3-dehydro-shikimate + NADPH -> SKM + NADP+
Compartment: plastid stroma
Enzyme or catalyst: LOC18032381, shikimate 3-dehydrogenase (NADP+) activity (EC 1.1.1.25)
Where:
  SKM = shikimic acid
Next: step 5

Reaction 5: shikimate-kinase
Reaction: SKM + ATP -> SKMP + ADP
Compartment: plastid stroma
Enzyme or catalyst: Shikimate kinase, shikimate kinase activity (EC 2.7.1.71)
Where:
  SKMP = 3-phosphoshikimic acid
  Shikimate kinase = any of Homologues of shikimate kinase (LOC_OS04G54800.1), LOC18046086, LOC18042333
  Homologues of shikimate kinase (LOC_OS04G54800.1) = any of LOC18037533, LOC18041161
Next: step 6

Reaction 6: 3-phosphoshikimate 1-carboxyvinyltransferase
Reaction: SKMP + PEP -> 5-enolpyruvyl-shikimate-3-phosphate + Pi
Compartment: plastid stroma
Enzyme or catalyst: LOC18047217, 3-phosphoshikimate 1-carboxyvinyltransferase activity (EC 2.5.1.19)
Where:
  5-enolpyruvyl-shikimate-3-phosphate = 5-O-(1-carboxyvinyl)-3-phosphoshikimic acid
Next: step 7

Reaction 7: Chorismate synthase
Reaction: 5-enolpyruvyl-shikimate-3-phosphate + Pi -> CRSM
Compartment: plastid stroma
Enzyme or catalyst: LOC18044953, chorismate synthase activity (EC 4.2.3.5)
Where:
  CRSM = chorismic acid

Genes (11): LOC18032381, LOC18033721, LOC18036789, LOC18037533, LOC18037536, LOC18041161, LOC18042333, LOC18042438, LOC18044953, LOC18046086, LOC18047217